A KEGG organism pathway
Organism: Tritonibacter mobilis (Prokaryotes > Bacteria > Alphaproteobacteria > Tritonibacter)
Derived from the reference map by orthology, which does not show that the pathway is active here.

## Genes
- K529_011740: RNA pyrophosphohydrolase [K08311; EC 3.6.1.-]
- K529_006270: ribonuclease [K08300; EC 3.1.26.12]
- eno (K529_008735): phosphopyruvate hydratase [K01689; EC 4.2.1.11]
- K529_000450: polyribonucleotide nucleotidyltransferase [K00962; EC 2.7.7.8]
- K529_008760: DEAD/DEAH box helicase [K11927; EC 5.6.2.7]
- K529_015245: ribonuclease R [K12573; EC 3.1.13.1]
- K529_010440: DEAD/DEAH box helicase [K05592; EC 5.6.2.7]
- K529_012875: ATP-dependent DNA helicase RecQ [K03654; EC 5.6.2.4]
- K529_014580: transcription termination factor Rho [K03628]
- K529_009515: MBL fold hydrolase [K12574; EC 3.1.-.-]
- dnaK (K529_000050): molecular chaperone DnaK [K04043]
- groEL (K529_010385): molecular chaperone GroEL [K04077; EC 5.6.1.7]
- K529_006790: RNA chaperone Hfq [K03666]
- K529_006660: polyphosphate kinase 2 [K22468; EC 2.7.4.34]
- K529_020315: polyphosphate kinase [K22468; EC 2.7.4.34]
- K529_014720: poly(A) polymerase [K00970; EC 2.7.7.19]

The pathway described above: RNA degradation - Tritonibacter mobilis
KEGG pathway rmb03018
Class: Genetic Information Processing > Folding, sorting and degradation
